MapMan bin: Vesicle trafficking > endocytic trafficking > Retromer-mediated protein recycling > Retromer complex
Species: Actinidia chinensis
Database: MapMan bin assignment (PLAZA 5.0)
Identifier: 22.4.2.1
Parent bin: Vesicle trafficking > endocytic trafficking > Retromer-mediated protein recycling
Child terms with annotated genes: Vesicle trafficking > endocytic trafficking > Retromer-mediated protein recycling > Retromer complex > component VPS35 (5); Vesicle trafficking > endocytic trafficking > Retromer-mediated protein recycling > Retromer complex > component VPS29 (3); Vesicle trafficking > endocytic trafficking > Retromer-mediated protein recycling > Retromer complex > component VPS26 (3); Vesicle trafficking > endocytic trafficking > Retromer-mediated protein recycling > Retromer complex > component VPS26c (1)

Vesicle trafficking > endocytic trafficking > Retromer-mediated protein recycling > Retromer complex > component VPS35 (5):
Actinidia03179 Actinidia15258 Actinidia17000 Actinidia17419 Actinidia22952

Vesicle trafficking > endocytic trafficking > Retromer-mediated protein recycling > Retromer complex > component VPS29 (3):
- Actinidia17538
- Actinidia37644
- Actinidia02709

Vesicle trafficking > endocytic trafficking > Retromer-mediated protein recycling > Retromer complex > component VPS26 (3):
- Actinidia18673
- Actinidia34250
- Actinidia08676

Vesicle trafficking > endocytic trafficking > Retromer-mediated protein recycling > Retromer complex > component VPS26c (1):
- Actinidia18895
